A KEGG organism pathway
Organism: Paraburkholderia phymatum (Prokaryotes > Bacteria > Betaproteobacteria > Paraburkholderia)
Derived from the reference map by orthology, which does not show that the pathway is active here.

## Reactions
* Cholesterol => Cholest-4-en-3-one. Cholesterol + Oxygen <=> Cholest-4-en-3-one + Hydrogen peroxide (R01459, EC 1.1.3.6). Catalysed by cholesterol oxidase: Bphy_5113.
* Androstenedione => Androsta-1,4-diene-3,17-dione. Androstenedione + Acceptor <=> Androsta-1,4-diene-3,17-dione + Reduced acceptor (R09884, EC 1.3.99.4). Catalysed by 3-oxosteroid 1-dehydrogenase: Bphy_7441.
* 3-Hydroxy-5,9,17-trioxo-4,5:9,10-disecoandrosta-1(10),2-dien-4-oate => 3-[(3aS,4S,7aS)-7a-Methyl-1,5-dioxo-octahydro-1H-inden-4-yl]propanoate. 3-Hydroxy-5,9,17-trioxo-4,5:9,10-disecoandrosta-1(10),2-dien-4-oate + H2O <=> 3-[(3aS,4S,7aS)-7a-Methyl-1,5-dioxo-octahydro-1H-inden-4-yl]propanoate + (2Z,4Z)-2-Hydroxyhexa-2,4-dienoate (R09883, EC 3.7.1.17). Catalysed by 4,5:9,10-diseco-3-hydroxy-5,9,17-trioxoandrosta-1(10),2-diene-4-oate hydrolase: Bphy_3515.

The pathway described above: Steroid degradation - Paraburkholderia phymatum
KEGG pathway bph00984
Class: Metabolism > Xenobiotics biodegradation and metabolism
